Organism: Bergeyella zoohelcum ATCC 43767. Proteins placed by automatic annotation (unreviewed entries).

Sub-pathway: FMN from riboflavin (ATP route)
Step 1 of 1: riboflavin kinase (EC 2.7.1.26); FAD synthase (EC 2.7.7.2). Genes: HMPREF9699_01800 (K1LLH7)
  riboflavin + ATP = FMN + ADP + H(+) [RHEA:14357]
  FMN + ATP + H(+) = FAD + diphosphate [RHEA:17237]

Pathway: FMN biosynthesis (cofactor biosynthesis) in Bergeyella zoohelcum ATCC 43767.
